Trehalose biosynthesis in Cryobacterium cryoconiti

Class: Glycan biosynthesis. Proteins placed by automatic annotation (unreviewed entries).

Other members. Genes: treZ (E3T49_06140, A0A4Y8JW94)
